DTTP biosynthesis in Sparus aurata

Class: Pyrimidine metabolism. Proteins placed by automatic annotation (unreviewed entries).

Member: thymidylate synthase (EC 2.1.1.45). Genes: tyms (A0A671VIX0)
  dUMP + (6R)-5,10-methylene-5,6,7,8-tetrahydrofolate = 7,8-dihydrofolate + dTMP [RHEA:12104]
